Pathway: Cysteine and methionine metabolism - Cordyceps militaris
KEGG pathway cmt00270
Organism: Cordyceps militaris (Eukaryotes > Fungi > Ascomycetes > Sordariomycetes)
Genes are placed on KEGG's reference pathway by orthology. The organism may not use every step.
Class: Metabolism > Amino acid metabolism

Cysteine and methionine are sulfur-containing amino acids. Cysteine is synthesized from serine through different pathways in different organism groups. In bacteria and plants, cysteine is converted from serine (via acetylserine) by transfer of hydrogen sulfide. In animals, methionine-derived homocysteine is used as sulfur source and its condensation product with serine (cystathionine) is converted to cysteine. Cysteine is metabolized to pyruvate in multiple routes. Methionine is an essential amino acid, which animals cannot synthesize. In bacteria and plants, methionine is synthesized from aspartate. S-Adenosylmethionine (SAM), synthesized from methionine and ATP, is a methyl group donor in many important transfer reactions including DNA methylation for regulation of gene expression. SAM may also be used to regenerate methionine in the methionine salvage pathway.

## Methionine salvage pathway (module M00034, complete in this genome)
1. L-Methionine => S-Adenosyl-L-methionine. Orthophosphate + Diphosphate + S-Adenosyl-L-methionine <=> ATP + L-Methionine + H2O (R00177, EC 2.5.1.6). Catalysed by S-adenosylmethionine synthetase: CCM_02308.
2. S-Adenosyl-L-methionine => S-Adenosylmethioninamine. S-Adenosyl-L-methionine + H+ <=> S-Adenosylmethioninamine + CO2 (R00178, EC 4.1.1.50). Catalysed by S-adenosylmethionine decarboxylase: CCM_04914.
3. S-Adenosylmethioninamine => 5'-Methylthioadenosine. S-Adenosylmethioninamine + Putrescine <=> 5'-Methylthioadenosine + Spermidine (R01920, EC 2.5.1.16). Catalysed by spermidine synthase: CCM_00554.
4. 5'-Methylthioadenosine => 5-Methylthio-D-ribose. Reaction R01401. No gene is listed for this step.
5. 5-Methylthio-D-ribose => S-Methyl-5-thio-D-ribose 1-phosphate. Reaction R04143. No gene is listed for this step.
Alternative to steps 4-5: 5'-Methylthioadenosine => S-Methyl-5-thio-D-ribose 1-phosphate. 5'-Methylthioadenosine + Orthophosphate <=> Adenine + S-Methyl-5-thio-D-ribose 1-phosphate (R01402, EC 2.4.2.28). Catalysed by 5'-methylthioadenosine phosphorylase: CCM_04505.
6. S-Methyl-5-thio-D-ribose 1-phosphate <=> S-Methyl-5-thio-D-ribulose 1-phosphate (R04420, EC 5.3.1.23). Catalysed by methylthioribose-1-phosphate isomerase: CCM_00840.
7. S-Methyl-5-thio-D-ribulose 1-phosphate => 2,3-Diketo-5-methylthiopentyl-1-phosphate. S-Methyl-5-thio-D-ribulose 1-phosphate <=> 2,3-Diketo-5-methylthiopentyl-1-phosphate + H2O (R07392, EC 4.2.1.109). Catalysed by methylthioribulose-1-phosphate dehydratase: CCM_06287.
8. 2,3-Diketo-5-methylthiopentyl-1-phosphate => 2-Hydroxy-3-keto-5-methylthiopentenyl-1-phosphate. Reaction R07393. No gene is listed for this step.
9. 2-Hydroxy-3-keto-5-methylthiopentenyl-1-phosphate => 1,2-Dihydroxy-5-(methylthio)pent-1-en-3-one. Reaction R07394. No gene is listed for this step.
Alternative to steps 8-9: 2,3-Diketo-5-methylthiopentyl-1-phosphate => 1,2-Dihydroxy-5-(methylthio)pent-1-en-3-one. 2,3-Diketo-5-methylthiopentyl-1-phosphate + H2O <=> 1,2-Dihydroxy-5-(methylthio)pent-1-en-3-one + Orthophosphate (R07395, EC 3.1.3.77). Catalysed by enolase-phosphatase E1: CCM_05841.
10. 1,2-Dihydroxy-5-(methylthio)pent-1-en-3-one => 4-Methylthio-2-oxobutanoic acid. 1,2-Dihydroxy-5-(methylthio)pent-1-en-3-one + Oxygen <=> 4-Methylthio-2-oxobutanoic acid + Formate (R07364, EC 1.13.11.54). Catalysed by 1,2-dihydroxy-3-keto-5-methylthiopentene dioxygenase: CCM_05825.
11. 4-Methylthio-2-oxobutanoic acid => L-Methionine. Reaction R07396 or R12507. No gene is listed for this step.

## Methionine biosynthesis, aspartate => homoserine => methionine (module M00017, complete in this genome)
1. L-Aspartate => 4-Phospho-L-aspartate. ATP + L-Aspartate <=> ADP + 4-Phospho-L-aspartate (R00480, EC 2.7.2.4). Catalysed by aspartate kinase: CCM_03898, CCM_09199.
2. 4-Phospho-L-aspartate => L-Aspartate 4-semialdehyde. L-Aspartate 4-semialdehyde + Orthophosphate + NADP+ <=> 4-Phospho-L-aspartate + NADPH + H+ (R02291, EC 1.2.1.11). Catalysed by aspartate-semialdehyde dehydrogenase: CCM_03310.
3. L-Aspartate 4-semialdehyde <=> L-Homoserine. L-Homoserine + NAD+ <=> L-Aspartate 4-semialdehyde + NADH + H+ (R01773, EC 1.1.1.3). Catalysed by homoserine dehydrogenase: CCM_00332. Alternatively: L-Homoserine + NADP+ <=> L-Aspartate 4-semialdehyde + NADPH + H+ (R01775, EC 1.1.1.3). Catalysed by homoserine dehydrogenase: CCM_00332.
4. L-Homoserine <=> O-Succinyl-L-homoserine. Succinyl-CoA + L-Homoserine <=> CoA + O-Succinyl-L-homoserine (R01777, EC 2.3.1.46). Catalysed by homoserine O-acetyltransferase/O-succinyltransferase: CCM_09306.
5. O-Succinyl-L-homoserine => L-Cystathionine. O-Succinyl-L-homoserine + L-Cysteine <=> L-Cystathionine + Succinate (R03260, EC 2.5.1.48). Catalysed by cystathionine gamma-synthase: CCM_01210, CCM_08893.
6. From the product of step 3: L-Homoserine => O-Phospho-L-homoserine. ATP + L-Homoserine <=> ADP + O-Phospho-L-homoserine (R01771, EC 2.7.1.39). Catalysed by homoserine kinase: CCM_09223.
7. O-Phospho-L-homoserine => L-Cystathionine. Reaction R13363. No gene is listed for this step.
8. L-Cystathionine => L-Homocysteine. L-Cystathionine + H2O <=> L-Homocysteine + Ammonia + Pyruvate (R01286, EC 4.4.1.13). Catalysed by cysteine-S-conjugate beta-lyase: CCM_02946.
9. L-Homocysteine => L-Methionine. 5-Methyltetrahydropteroyltri-L-glutamate + L-Homocysteine <=> Tetrahydropteroyltri-L-glutamate + L-Methionine (R04405, EC 2.1.1.14). Catalysed by 5-methyltetrahydropteroyltriglutamate--homocysteine methyltransferase: CCM_08535.

## Methionine degradation (module M00035, complete in this genome)
1. L-Methionine => S-Adenosyl-L-methionine. Reaction R00177 (CCM_02308), as in step 1 of module M00034.
2. S-Adenosyl-L-methionine => S-Adenosyl-L-homocysteine. S-Adenosyl-L-methionine + DNA cytosine <=> S-Adenosyl-L-homocysteine + 5-Methylcytosine in DNA (R04858, EC 2.1.1.37). Catalysed by DNA (cytosine-5)-methyltransferase 1: CCM_03609, CCM_03831.
3. S-Adenosyl-L-homocysteine => L-Homocysteine. S-Adenosyl-L-homocysteine + H2O <=> Adenosine + L-Homocysteine (R00192, EC 3.13.2.1). Catalysed by adenosylhomocysteinase: CCM_07244.
4. L-Serine + L-Homocysteine => L-Cystathionine. L-Serine + L-Homocysteine <=> L-Cystathionine + H2O (R01290, EC 4.2.1.22). Catalysed by cystathionine beta-synthase: CCM_08097.

## Further reactions
L-Cystathionine <=> L-Cysteine. L-Cystathionine + H2O <=> L-Cysteine + Ammonia + 2-Oxobutanoate (R01001, EC 4.4.1.1). Catalysed by cystathionine gamma-lyase: CCM_07010.
O-Acetyl-L-serine + Hydrogen sulfide => L-Cysteine. O-Acetyl-L-serine + Hydrogen sulfide <=> L-Cysteine + Acetate (R00897, EC 2.5.1.47). Catalysed by cysteine synthase: CCM_01476, CCM_05473; O-acetylhomoserine/O-acetylserine sulfhydrylase: CCM_03055, CCM_08891.
1,2-Dihydroxy-5-(methylthio)pent-1-en-3-one => 3-(Methylthio)propanoate. 1,2-Dihydroxy-5-(methylthio)pent-1-en-3-one + Oxygen <=> 3-(Methylthio)propanoate + Formate + CO (R07363, EC 1.13.11.53). Catalysed by 1,2-dihydroxy-3-keto-5-methylthiopentene dioxygenase: CCM_05825.
L-Homocysteine => L-Methionine. S-Methyl-L-methionine + L-Homocysteine <=> 2 L-Methionine (R11063, EC 2.1.1.10). Catalysed by homocysteine S-methyltransferase: CCM_05252.
L-Homoserine => O-Acetyl-L-homoserine. Acetyl-CoA + L-Homoserine <=> CoA + O-Acetyl-L-homoserine (R01776, EC 2.3.1.31). Catalysed by homoserine O-acetyltransferase/O-succinyltransferase: CCM_09306.
O-Acetyl-L-homoserine => L-Homocysteine. O-Acetyl-L-homoserine + Thiosulfate + Thioredoxin + H+ <=> L-Homocysteine + Sulfite + Thioredoxin disulfide + Acetate (R02026). Catalysed by cystathionine gamma-synthase: CCM_01210, CCM_08893.
O-Acetyl-L-homoserine => L-Cystathionine. O-Acetyl-L-homoserine + L-Cysteine <=> L-Cystathionine + Acetate (R03217, EC 2.5.1.48). Catalysed by cystathionine gamma-synthase: CCM_01210, CCM_08893.
O-Succinyl-L-homoserine => 2-Oxobutanoate. O-Succinyl-L-homoserine + H2O <=> 2-Oxobutanoate + Succinate + Ammonia (R00999, EC 2.5.1.48). Catalysed by cystathionine gamma-synthase: CCM_01210, CCM_08893.
2-Oxobutanoate <=> (S)-2-Aminobutanoate. (S)-2-Aminobutanoate + 2-Oxoglutarate <=> 2-Oxobutanoate + L-Glutamate (R10991, EC 2.6.1.42). Catalysed by branched-chain amino acid aminotransferase: CCM_09580, CCM_06850, CCM_04689.
(S)-2-Aminobutanoate => gamma-L-Glutamyl-L-2-aminobutyrate. ATP + L-Glutamate + (S)-2-Aminobutanoate <=> ADP + Orthophosphate + gamma-L-Glutamyl-L-2-aminobutyrate (R10993, EC 6.3.2.2). Catalysed by glutamate---cysteine ligase catalytic subunit: CCM_00539; glutamate---cysteine ligase regulatory subunit: CCM_08133.
gamma-L-Glutamyl-L-2-aminobutyrate => Ophthalmate. ATP + gamma-L-Glutamyl-L-2-aminobutyrate + Glycine <=> ADP + Orthophosphate + Ophthalmate (R10994, EC 6.3.2.3). Catalysed by glutathione synthase: CCM_01501.
O-Succinyl-L-homoserine => L-Homocysteine. O-Succinyl-L-homoserine + Hydrogen sulfide <=> L-Homocysteine + Succinate (R01288, EC 2.5.1.48). Catalysed by cystathionine gamma-synthase: CCM_01210, CCM_08893.
L-Cysteine <=> Pyruvate. L-Cysteine + H2O <=> Hydrogen sulfide + Pyruvate + Ammonia (R00782, EC 4.4.1.1, 4.4.1.13). Catalysed by cystathionine gamma-lyase: CCM_07010; cysteine-S-conjugate beta-lyase: CCM_02946.
L-Cysteine => 3-Sulfino-L-alanine. L-Cysteine + Oxygen <=> 3-Sulfino-L-alanine (R00893, EC 1.13.11.20). Catalysed by cysteine dioxygenase: CCM_04268.
3-Sulfino-L-alanine => 3-Sulfinylpyruvate. 3-Sulfino-L-alanine + 2-Oxoglutarate <=> 3-Sulfinylpyruvate + L-Glutamate (R02619, EC 2.6.1.1). Catalysed by aspartate aminotransferase, cytoplasmic: CCM_05388; aspartate aminotransferase, mitochondrial: CCM_07489.
Mercaptopyruvate => 3-Mercaptolactate. 3-Mercaptolactate + NAD+ <=> Mercaptopyruvate + NADH + H+ (R03104, EC 1.1.1.27). Catalysed by L-lactate dehydrogenase: CCM_08025.
Mercaptopyruvate => Pyruvate. Mercaptopyruvate + Thioredoxin <=> Hydrogen sulfide + Pyruvate + Thioredoxin disulfide (R03105, EC 2.8.1.2). Catalysed by thiosulfate/3-mercaptopyruvate sulfurtransferase: CCM_04151, CCM_05523.
L-Cysteine <=> Mercaptopyruvate. L-Cysteine + 2-Oxoglutarate <=> Mercaptopyruvate + Glutamate (R00896, EC 2.6.1.1). Catalysed by aspartate aminotransferase, cytoplasmic: CCM_05388; aspartate aminotransferase, mitochondrial: CCM_07489.
L-Cysteate <=> 3-Sulfopyruvate. L-Cysteate + 2-Oxoglutarate <=> 3-Sulfopyruvate + L-Glutamate (R02433, EC 2.6.1.1). Catalysed by aspartate aminotransferase, cytoplasmic: CCM_05388; aspartate aminotransferase, mitochondrial: CCM_07489.
L-Cystine => Thiocysteine. L-Cystine + H2O <=> Pyruvate + Ammonia + Thiocysteine (R02408, EC 4.4.1.1, 4.4.1.13). Catalysed by cystathionine gamma-lyase: CCM_07010; cysteine-S-conjugate beta-lyase: CCM_02946.
L-Serine => Dehydroalanine. L-Serine <=> Dehydroalanine + H2O (R00590, EC 4.3.1.17). Catalysed by L-serine/L-threonine ammonia-lyase: CCM_01396, CCM_04445.
O-Phospho-L-serine <=> 3-Phosphonooxypyruvate. O-Phospho-L-serine + 2-Oxoglutarate <=> 3-Phosphonooxypyruvate + L-Glutamate (R04173, EC 2.6.1.52). Catalysed by phosphoserine aminotransferase: CCM_07814.
3-Phosphonooxypyruvate <=> 3-Phospho-D-glycerate. 3-Phospho-D-glycerate + NAD+ <=> 3-Phosphonooxypyruvate + NADH + H+ (R01513, EC 1.1.1.95). Catalysed by D-3-phosphoglycerate dehydrogenase / 2-oxoglutarate reductase: CCM_03938, CCM_05096.
O-Phospho-L-serine => L-Cysteine. O-Phospho-L-serine + Hydrogen sulfide <=> L-Cysteine + Orthophosphate (R07274, EC 2.5.1.47). Catalysed by cysteine synthase: CCM_01476, CCM_05473.
1-Aminocyclopropane-1-carboxylate => 2-Oxobutanoate. 1-Aminocyclopropane-1-carboxylate + H2O <=> 2-Oxobutanoate + Ammonia (R00997, EC 3.5.99.7). Catalysed by 1-aminocyclopropane-1-carboxylate deaminase: CCM_05164.
L-Methionine S-oxide => L-Methionine. L-Methionine + Thioredoxin disulfide + H2O <=> L-Methionine S-oxide + Thioredoxin (R02025, EC 1.8.4.14). Catalysed by L-methionine (R)-S-oxide reductase: CCM_00916.
(2R)-3-Sulfolactate <=> 3-Sulfopyruvate. (2R)-3-Sulfolactate + NAD+ <=> 3-Sulfopyruvate + NADH + H+ (R07136, EC 1.1.1.37). Catalysed by malate dehydrogenase: CCM_05260, CCM_05784.

## Other genes on the map
CCM_06988: L-kynurenine/alpha-aminoadipate aminotransferase, putative [K00838; EC 2.6.1.57, 2.6.1.39, 2.6.1.27, 2.6.1.5]

## Compounds on the reference map, across all species
S-Adenosyl-L-methionine; S-Adenosyl-L-homocysteine; Pyruvate; L-Alanine; L-Aspartate; Glutathione; Sulfate; L-Serine; L-Methionine; Sulfite; L-Cysteine; 2-Oxobutanoate; L-Homocysteine; 5'-Methylthioadenosine; 3-Phospho-D-glycerate; L-Homoserine; Hydrogen sulfide; Methanethiol; L-Aspartate 4-semialdehyde; L-Cystine; L-Cysteate; 3-Sulfino-L-alanine; D-Cysteine; Mercaptopyruvate; O-Acetyl-L-serine; O-Phospho-L-serine; O-Acetyl-L-homoserine; O-Succinyl-L-homoserine; S-Adenosylmethioninamine; 4-Methylthio-2-oxobutanoic acid; 1-Aminocyclopropane-1-carboxylate; L-Homocystine; Thiocysteine; Dehydroalanine; L-Cystathionine; (S)-2-Aminobutanoate; L-Methionine S-oxide; 4-Phospho-L-aspartate; 5-Methylthio-D-ribose; N-Formylmethionine; 3-Phosphonooxypyruvate; S-Inosyl-L-homocysteine; S-Ribosyl-L-homocysteine; S-Methyl-5-thio-D-ribose 1-phosphate; S-Methyl-5-thio-D-ribulose 1-phosphate; Nicotianamine; Aminoacyl-L-methionine; S-Glutathionyl-L-cysteine; 3-Sulfinylpyruvate; 3-Sulfopyruvate; 3-Mercaptolactate; S-Sulfo-L-cysteine; Ethylene; 3-(Methylthio)propanoate; Sulfur dioxide; 1-Deoxy-D-xylulose 5-phosphate; HSO3-; (S)-3-Sulfolactate; (2R)-3-Sulfolactate; 1,2-Dihydroxy-5-(methylthio)pent-1-en-3-one; 2,3-Diketo-5-methylthiopentyl-1-phosphate; 2-Hydroxy-3-keto-5-methylthiopentenyl-1-phosphate; N-Acyl-L-homoserine lactone; 5'-S-Methyl-5'-thioinosine; gamma-L-Glutamyl-L-2-aminobutyrate; Ophthalmate; S-Methyl-1-thio-D-xylulose 5-phosphate

## Modules complete in this genome
Methionine degradation (M00035)
Methionine salvage pathway (M00034)
Cysteine biosynthesis, homocysteine + serine => cysteine (M00338)
Methionine biosynthesis, aspartate => homoserine => methionine (M00017)

## Related pathways
Glycolysis / Gluconeogenesis; Alanine, aspartate and glutamate metabolism; Glycine, serine and threonine metabolism; Valine, leucine and isoleucine biosynthesis; Taurine and hypotaurine metabolism; Glutathione metabolism; Pyruvate metabolism; Propanoate metabolism; Pantothenate and CoA biosynthesis; Terpenoid backbone biosynthesis; Sulfur metabolism
